Streptococcus dysgalactiae subsp. equisimilis MGCS35984

Carbohydrate-active enzymes of this genome, by CAZy family (locus or protein name [GenBank protein]).
Taxonomy ID: 119602
Lineage: cellular organisms; Bacteria; Bacillati; Bacillota; Bacilli; Lactobacillales; Streptococcaceae; Streptococcus; Streptococcus dysgalactiae group; Streptococcus dysgalactiae
Glycoside Hydrolases (GH) in 32 proteins; GlycosylTransferases (GT) in 16 proteins; Polysaccharide Lyases (PL) in 2 proteins; Carbohydrate Esterases (CE) in 2 proteins; Carbohydrate-Binding Modules (CBM) in 8 proteins

GH1
  ABVA81_06635 [XHV96410.1]
  ABVA81_03160 [XHV97653.1]
  ABVA81_07940 [XHV96659.1]
GH2
  ABVA81_07890 [XHV96649.1]
  ABVA81_07025 (UidA) [XHV96482.1]
GH3
  ABVA81_06990 [XHV96475.1]
GH13
  ABVA81_10040 (TreC) [XHV97040.1]
  ABVA81_01830 [XHV97413.1]
  ABVA81_01310 (DexB) [XHV97324.1]
  ABVA81_02980 [XHV97620.1]
  ABVA81_09090 [XHV96866.1]
GH23
  ABVA81_04980 [XHV97997.1]
GH25
  ABVA81_03330 [XHV97687.1]
GH32
  ABVA81_08955 [XHV96839.1]
GH35
  ABVA81_03630 [XHV97742.1]
GH38
  ABVA81_07960 [XHV96663.1]
GH73
  ABVA81_04295 [XHV97869.1]
  ABVA81_08750 [XHV96802.1]
  ABVA81_04300 [XHV97870.1]
GH77
  ABVA81_06495 (MalQ) [XHV96384.1]
GH84
  ABVA81_07945 [XHV96660.1]
GH88
  ABVA81_03480 [XHV97714.1]
GH92
  ABVA81_07930 [XHV96657.1]
GH125
  ABVA81_07955 [XHV96662.1]
GHnc
  ABVA81_10440 [XHV97111.1]
  ABVA81_05075 [XHV98014.1]
  ABVA81_01575 [XHV97374.1]
  ABVA81_08915 [XHV96831.1]
GT2
  ABVA81_04020 [XHV97814.1]
  ABVA81_03995 [XHV97809.1]
  ABVA81_04010 [XHV97812.1]
  ABVA81_02950 [XHV97615.1]
GT4
  ABVA81_04035 [XHV97817.1]
  ABVA81_03990 (Cps2T) [XHV97808.1]
  ABVA81_02990 [XHV97622.1]
  ABVA81_02985 [XHV97621.1]
GT5
  ABVA81_03835 (GlgA) [XHV97780.1]
GT28
  ABVA81_07535 [XHV96583.1]
GT35
  ABVA81_06490 (GlgP) [XHV96383.1]
GT51
  ABVA81_00765 (Pbp1B) [XHV97226.1]
  ABVA81_09890 (Pbp2A) [XHV97013.1]
  ABVA81_08230 (Pbp1A) [XHV96704.1]
GT119
  ABVA81_03715 [XHV97757.1]
  ABVA81_03365 [XHV97694.1]
PL12
  ABVA81_03460 [XHV97710.1]
CE4
  ABVA81_07095 [XHV96496.1]
CE9
  ABVA81_08400 (NagA) [XHV96737.1]
CBM34+GH13
  ABVA81_06545 [XHV96394.1]
CBM41+CBM41+CBM48+GH13
  ABVA81_01315 [XHV97325.1]
CBM41+CBM48+GH13
  ABVA81_03815 (PulA) [XHV98102.1]
CBM48+GH13
  ABVA81_03820 (GlgB) [XHV97777.1]
CBM50
  ABVA81_02720 [XHV97578.1]
CBM70+PL8
  ABVA81_03510 [XHV97720.1]